MapMan bin: Protein translocation > peroxisome
Species: Daucus carota
Database: MapMan bin assignment (PLAZA 5.0)
Identifier: 23.4
Parent bin: Protein translocation
Child terms with annotated genes: Protein translocation > peroxisome > importomer translocation system (14); Protein translocation > peroxisome > PEX19 insertion system (4)

Protein translocation > peroxisome > importomer translocation system (14):
- DCAR_009047
- DCAR_014363
- DCAR_026132
- DCAR_016814
- DCAR_007943
- DCAR_003715
- DCAR_002621
- DCAR_012959
- DCAR_026336
- DCAR_019936
- DCAR_023087
- DCAR_019211
- DCAR_002802
- DCAR_002804

Protein translocation > peroxisome > PEX19 insertion system (4):
DCAR_006900, DCAR_011382, DCAR_008491, DCAR_006831
